Photosynthesis > photophosphorylation > photosystem I > LHC-I complex > component LHCa5
Spirodela polyrhiza, MapMan bin assignment (MapMan store resource 545)

Identifier: 1.1.4.1.5
Parent bin: Photosynthesis > photophosphorylation > photosystem I > LHC-I complex

Genes assigned to this bin (1):
- spipo2g0019400
